Galactose metabolism - Corynebacterium striatum
KEGG pathway cstr00052
Organism: Corynebacterium striatum (Prokaryotes > Bacteria > Actinomycetota > Corynebacterium)
The steps and any description are KEGG's general ones. This genome's genes are matched to them by orthology.
Class: Metabolism > Carbohydrate metabolism

Galactose degradation, Leloir pathway, galactose => alpha-D-glucose-1P (module M00632, complete in this genome):
1. D-Galactose <=> alpha-D-Galactose (R10619, EC 5.1.3.3). Catalysed by aldose 1-epimerase: CBE89_10665.
2. alpha-D-Galactose => alpha-D-Galactose 1-phosphate. ATP + alpha-D-Galactose <=> ADP + alpha-D-Galactose 1-phosphate (R01092, EC 2.7.1.6). Catalysed by galactokinase: CBE89_04730, CBE89_10645.
3. alpha-D-Galactose 1-phosphate + UDP-glucose <=> UDP-alpha-D-galactose + D-Glucose 1-phosphate. UDP-glucose + alpha-D-Galactose 1-phosphate <=> D-Glucose 1-phosphate + UDP-alpha-D-galactose (R00955, EC 2.7.7.12). Catalysed by UDPglucose--hexose-1-phosphate uridylyltransferase: CBE89_10650.
4. UDP-alpha-D-galactose <=> UDP-glucose. UDP-glucose <=> UDP-alpha-D-galactose (R00291, EC 5.1.3.2). Catalysed by UDP-glucose 4-epimerase: CBE89_06085.

Further reactions:
* UDP-alpha-D-galactose <=> UDP-alpha-D-galactofuranose (R00505, EC 5.4.99.9). Catalysed by UDP-galactopyranose mutase: CBE89_02065.
* D-Tagatose 6-phosphate <=> D-Tagatose 1,6-bisphosphate. D-Tagatose 6-phosphate + ATP <=> D-Tagatose 1,6-bisphosphate + ADP (R03236, EC 2.7.1.11). Catalysed by ATP-dependent phosphofructokinase / diphosphate-dependent phosphofructokinase: CBE89_07955.
* alpha-D-Glucose <=> alpha-D-Glucose 6-phosphate. ATP + alpha-D-Glucose <=> ADP + alpha-D-Glucose 6-phosphate (R01786, EC 2.7.1.2). Catalysed by glucokinase: CBE89_04990.
* Sucrose => D-Glucose + D-Fructose. Sucrose + H2O <=> D-Fructose + D-Glucose (R00801, EC 3.2.1.26). Catalysed by beta-fructofuranosidase: CBE89_08595, CBE89_11610.
* Raffinose => Melibiose. Raffinose + H2O <=> Melibiose + D-Fructose (R02410, EC 3.2.1.26). Catalysed by beta-fructofuranosidase: CBE89_08595, CBE89_11610.
* Stachyose => D-Gal alpha 1->6D-Gal alpha 1->6D-Glucose. Stachyose + H2O <=> D-Gal alpha 1->6D-Gal alpha 1->6D-Glucose + D-Fructose (R03635, EC 3.2.1.26). Catalysed by beta-fructofuranosidase: CBE89_08595, CBE89_11610.
* D-Glucose 1-phosphate <=> UDP-glucose. UTP + D-Glucose 1-phosphate <=> Diphosphate + UDP-glucose (R00289, EC 2.7.7.9). Catalysed by UTP--glucose-1-phosphate uridylyltransferase: CBE89_09350.
* D-Glucose 1-phosphate <=> alpha-D-Glucose 6-phosphate (R00959, EC 5.4.2.2). Catalysed by phosphoglucomutase: CBE89_03285.

Modules complete in this genome:
* Galactose degradation, Leloir pathway, galactose => alpha-D-glucose-1P (M00632)
* UDP-Gal biosynthesis, Gal => UDP-Gal (M00554)
* UDP-Galf biosynthesis, UDP-Glc => UDP-Galf (M01004)
